One subsystem of phaeogem Chordaria linearis, a genome-scale metabolic model of Chordaria linearis: 4 reactions and 7 genes.

- L-glutamate + ATP → γ-L-glutamyl 5-phosphate + ADP in the cytosol. ATP:L-glutamate 5-phosphotransferase, encoded by (C_linearis_contig1_271_1) or (C_linearis_contig25_6379_1).
- γ-L-glutamyl 5-phosphate + NADPH + H+ → L-glutamate-5-semialdehyde + phosphate + NADP+ in the cytosol. L-Glutamate-5-semialdehyde:NADP+ 5-oxidoreductase (phosphorylationg), encoded by C_linearis_contig1_271_1.
- H+ + H2O + (S)-1-pyrroline-5-carboxylate ⇌ L-glutamate-5-semialdehyde in the cytosol. L-glutamate 5-semialdehyde dehydratase (spontaneous), no gene assigned.
- (S)-1-pyrroline-5-carboxylate + NAD(P)H + 2 H+ → L-proline + NAD(P)+ in the cytosol. L-Proline:NAD+ 5-oxidoreductase, encoded by (C_linearis_contig1_280_1) or (C_linearis_contig4_10005_1) or (C_linearis_contig24_6224_1) or (C_linearis_contig55_12520_1) or (C_linearis_contig17_4065_1).

Subsystem: L-proline biosynthesis I